Organism: Oceanobacillus oncorhynchi. Proteins placed by automatic annotation (unreviewed entries).

Sub-pathway: D-alanine from L-alanine
Step 1 of 1: alanine racemase (EC 5.1.1.1). Genes: alr (BN997_00400, A0A0A1M5L6)
  L-alanine = D-alanine [RHEA:20249]

Pathway: D-alanine biosynthesis (amino-acid biosynthesis) in Oceanobacillus oncorhynchi.
